# Amino acid metabolism > biosynthesis > shikimate family > tryptophan > anthranilate synthase heterodimer

Organism: Oropetium thomaeum
Source: MapMan bin assignment (PLAZA 5.0)

Amino acid metabolism > biosynthesis > shikimate family > tryptophan > anthranilate synthase heterodimer > subunit alpha (2):
Ot_Chr4_g00786, Ot_Chr4_gn34825

Amino acid metabolism > biosynthesis > shikimate family > tryptophan > anthranilate synthase heterodimer > subunit beta (2):
Ot_Chr4_g07983, Ot_Chr6_g22702

Identifier: 4.1.5.3.1
Parent bin: Amino acid metabolism > biosynthesis > shikimate family > tryptophan
Child terms with annotated genes: Amino acid metabolism > biosynthesis > shikimate family > tryptophan > anthranilate synthase heterodimer > subunit alpha (2); Amino acid metabolism > biosynthesis > shikimate family > tryptophan > anthranilate synthase heterodimer > subunit beta (2)
